diflunisal pharmacodynamics pathway
Chinchilla lanigera, Rat Genome Database Pathway Ontology annotations

The pathway of diflunisal-target interaction and of the biochemical or physiological responses to drug. Diflunisal is an inhibitor of cyclooxygenase enzymes used in the treatment of pain and inflammation. Genetic variations can cause differences in the response of the organism to the drug.

Identifier: PW:0002081
Parent terms: is a diflunisal drug pathway
Evidence codes: ISO sequence orthology

Genes annotated directly: ISO from SMPDB (20):
Alox12b, Alox15, Alox15b, Alox5, Cbr1, Ephx2, Ggt1, Gpx1, LOC102026028, LOC102028874, Lta4h, Ltc4s, Pla2g4b, Prxl2b, Ptgds, Ptges, Ptgis, Ptgs1, Ptgs2, Tbxas1
